UDP-N-acetyl-alpha-D-glucosamine biosynthesis in Pisolithus tinctorius Marx 270

Class: Nucleotide-sugar biosynthesis. Proteins placed by automatic annotation (unreviewed entries).

Sub-pathway: N-acetyl-alpha-D-glucosamine 1-phosphate from alpha-D-glucosamine 6-phosphate (route I)
Step 1 of 2: glucosamine-phosphate N-acetyltransferase (EC 2.3.1.4). Genes: M404DRAFT_7155 (A0A0C3PSY1)
  D-glucosamine 6-phosphate + acetyl-CoA = N-acetyl-D-glucosamine 6-phosphate + CoA + H(+) [RHEA:10292]
Step 2 of 2: phosphoacetylglucosamine mutase (EC 5.4.2.3). Genes: M404DRAFT_133695 (A0A0C3P5F5)
  N-acetyl-alpha-D-glucosamine 1-phosphate = N-acetyl-D-glucosamine 6-phosphate [RHEA:23804]

Sub-pathway: alpha-D-glucosamine 6-phosphate from D-fructose 6-phosphate
Step 1 of 1: glutamine--fructose-6-phosphate transaminase (isomerizing) (EC 2.6.1.16). Genes: M404DRAFT_992469 (A0A0C3KXE9)
  D-fructose 6-phosphate + L-glutamine = D-glucosamine 6-phosphate + L-glutamate [RHEA:13237]

Not placed at a step:
Other members. Genes: M404DRAFT_993558 (A0A0C3PUR0)
